EMBL GEMs Xiangella phaseoli CGMCC 4 7038: Reactions with no subsystem
Organism: Xiangella phaseoli CGMCC 4 7038
23 reactions and 16 genes.

1. Alcohol dehydrogenase (propanol) (ALCD3), EC 1.1.1.202
   NAD+ + 1-Propanol ⇌ H+ + NADH + Propanal  (cytosol)
   Genes: WP_092383686.1

2. Alcohol dehydrogenase (butanol) NADP depnedent (ALCD4y), EC 1.1.1, 1.1.1.-, 1.1.1.1
   NADP+ + Butanol → Butanal + H+ + NADPH  (cytosol)

3. Cysteine transaminase irreversible (CYSTAi), EC 2.6.1.3
   L-Glutamate + Mercaptopyruvate → 2-Oxoglutarate + L-Cysteine  (cytosol)
   Genes: WP_092381260.1 or WP_092382411.1

4. Cysteine lyase (nadph) (CYSLY3)
   L-Cysteine + H+ + NADPH → L-Alanine + Hydrogen sulfide + NADP+  (cytosol)
   Genes: WP_092374859.1

5. Biomass reaction (Growth)
   0.000215957 10-Formyltetrahydrofolate + 0.497466 L-Alanine + 0.000215957 S-Adenosyl-L-methionine + 0.286451 L-Arginine + 0.233442 L-Asparagine + 0.233442 L-Aspartate + 52.4155 ATP + 0.00504062 Calcium + 0.00504062 Chloride + 0.000557809 CoA + 9.68419e-05 Co2+ + 0.129292 CTP + 0.000686609 Cu2+ + 0.0886878 L-Cysteine + 0.0253397 DATP + 0.0261638 DCTP + 0.0261638 DGTP + 0.0253397 DTTP + 0.000215957 FAD + 0.00650293 Fe2+ + 0.00756142 Fe3+ + 0.254849 L-Glutamine + 0.254849 L-Glutamate + 0.59329 Glycine + 0.208303 GTP + 47.0666 H2O + 0.0917461 L-Histidine + 0.281354 L-Isoleucine + 0.189029 Potassium + 0.436303 L-Leucine + 0.332324 L-Lysine + 0.148832 L-Methionine + 0.00840103 Magnesium + 0.000215957 5,10-Methylenetetrahydrofolate + 0.000669178 Mn2+ + 9.68419e-05 Menaquinol 8 + 0.00177318 NAD+ + 0.000432883 NADP+ + 0.179414 L-Phenylalanine + 0.214074 L-Proline + 0.000215957 Pyridoxal 5'-phosphate + 0.000215957 Riboflavin + 0.208977 L-Serine + 0.004201 Sulfate + 0.000215957 5,6,7,8-Tetrahydrofolate + 0.000215957 Thiamine diphosphate + 0.245675 L-Threonine + 0.0550478 L-Tryptophan + 0.133541 L-Tyrosine + 0.0968419 Undecaprenyl-diphospho-N-acetylmuramoyl-(N-acetylglucosamine)-L-ala-D-glu-meso-2,6-diaminopimeloyl-D-ala-D-ala + 0.139553 UTP + 0.409798 L-Valine + 0.000330231 Zinc → 52.2462 ADP + 52.2462 H+ + 52.242 Phosphate + 0.749462 Diphosphate  (cytosol)

6. Cystathionine b synthase (CYSTS_2)
   L-Homocysteine + L-Serine → H2O + L Cystathionine  (cytosol)

7. Cystathionine g lyase (CYSTGL_1)
   H2O + L Cystathionine → 2-Oxobutanoate + L-Cysteine + Ammonium  (cytosol)
   Genes: WP_092375263.1

8. ECHH 0 (ECHH_0)
   H2 + 2 Ferredoxin (oxidized) 2[4Fe-4S] ⇌ 2 H+ + 2 Ferredoxin (reduced) 2[4Fe-4S]  (cytosol)

9. 3 hydroxyacyl CoA dehydratase  3 hydroxydodecanoyl CoA (ECOAH5_2)
   (S)-3-Hydroxydodecanoyl-CoA ⇌ H2O + Trans Dodec 2 enoyl CoA  (cytosol)
   Genes: WP_092381503.1 or WP_092382805.1

10. 3 hydroxyacyl CoA dehydrogenase  acetoacetyl CoA (HACD1_2)
   Acetoacetyl-CoA + H+ + NADH ⇌ NAD+ + S 3 Hydroxybutyryl CoA  (cytosol)
   Genes: WP_092377862.1

11. 3 hydroxyacyl CoA dehydratase  3 hydroxybutanoyl CoA (ECOAH1_2)
   S 3 Hydroxybutyryl CoA ⇌ Crotonoyl-CoA + H2O  (cytosol)
   Genes: WP_092381503.1 or WP_092382805.1

12. Acetohydroxy acid isomeroreductase (KARA1i), EC 1.1.1.86
   (S)-2-Acetolactate + H+ + NADPH → (R)-2,3-Dihydroxy-3-methylbutanoate + NADP+  (cytosol)
   Genes: WP_092373476.1

13. 3-ketoacyl-CoA thiolase (KAT2), EC 2.3.1.9
   3-Oxohexanoyl-CoA + CoA → Acetyl-CoA + Butanoyl-CoA  (cytosol)
   Genes: WP_092380320.1 or WP_092381255.1 or WP_092381484.1

14. Hydroxymethylglutaryl CoA synthase (ir) (HMGCOASi), EC 2.3.3.10
   Acetoacetyl-CoA + Acetyl-CoA + H2O → CoA + H+ + Hydroxymethylglutaryl CoA  (cytosol)

15. 3-ketoacyl-CoA thiolase (KAT3), EC 2.3.1.9
   3-Oxooctanoyl-CoA + CoA → Acetyl-CoA + Hexanoyl-CoA (n-C6:0CoA)  (cytosol)
   Genes: WP_092380320.1 or WP_092381255.1 or WP_092381484.1

16. 3-ketoacyl-CoA thiolase (KAT4), EC 2.3.1.9
   3-Oxodecanoyl-CoA + CoA → Acetyl-CoA + Octanoyl-CoA (n-C8:0CoA)  (cytosol)
   Genes: WP_092380320.1 or WP_092381255.1 or WP_092381484.1

17. 3-ketoacyl-CoA thiolase (KAT5), EC 2.3.1.9
   3-Oxododecanoyl-CoA + CoA → Acetyl-CoA + Decanoyl-CoA (n-C10:0CoA)  (cytosol)
   Genes: WP_092380320.1 or WP_092381255.1 or WP_092381484.1

18. 3-ketoacyl-CoA thiolase (KAT6), EC 2.3.1.9
   3-Oxotetradecanoyl-CoA + CoA → Acetyl-CoA + Dodecanoyl-CoA (n-C12:0CoA)  (cytosol)
   Genes: WP_092380320.1 or WP_092381255.1 or WP_092381484.1

19. 3-ketoacyl-CoA thiolase (KAT7), EC 2.3.1.9
   3-Oxohexadecanoyl-CoA + CoA → Acetyl-CoA + Tetradecanoyl-CoA (n-C14:0CoA)  (cytosol)
   Genes: WP_092380320.1 or WP_092381255.1 or WP_092381484.1

20. OP4ENH3, EC 4.2.1.80
   H2O + 2-Oxopent-4-enoate → 4-Hydroxy-2-oxopentanoate  (cytosol)
   Genes: WP_092383369.1

21. HOPNTAL3, EC 4.1.3.39
   4-Hydroxy-2-oxopentanoate → Acetaldehyde + Pyruvate  (cytosol)
   Genes: WP_092383368.1

22. Phosphoglycerate mutase (PGM_1), EC 5.4.2.12
   3-Phospho-D-glycerate ⇌ D-Glycerate 2-phosphate  (cytosol)
   Genes: WP_092382015.1

23. PPGKr, EC 3.1.3.9
   D-Glucose 6-phosphate + H2O → D-Glucose + Phosphate  (cytosol)
   Genes: WP_092378866.1